Dimethylallyl diphosphate biosynthesis in Amborella trichopoda

Class: Isoprenoid biosynthesis. Proteins placed by automatic annotation (unreviewed entries).

Other members. Genes: AMTR_s00089p00181680 (W1P1X2)
